Tetrahydrofolate interconversion in Pelodictyon luteolum DSM 273

Class: One-carbon metabolism. Proteins placed by automatic annotation (unreviewed entries).

Member: methylenetetrahydrofolate reductase (NADH) (EC 1.5.1.54); methylenetetrahydrofolate reductase [NAD(P)H] (EC 1.5.1.20). Genes: Plut_1347 (Q3B375)
  (6S)-5-methyl-5,6,7,8-tetrahydrofolate + NAD(+) = (6R)-5,10-methylene-5,6,7,8-tetrahydrofolate + NADH + H(+) [RHEA:19821]
